Organism: Hordeum vulgare
Source: MapMan bin assignment (PLAZA 5.0)

Ribose isomerase (2):
Horvu_MOREX_2H01G397200, Horvu_MOREX_6H01G073100

3-epimerase (1):
Horvu_MOREX_5H01G446800

Transketolase (2):
Horvu_MOREX_2H01G078200, Horvu_MOREX_7H01G070500

Transaldolase (1):
Horvu_MOREX_3H01G599300

MapMan bin: Carbohydrate metabolism > oxidative pentose phosphate pathway > non-oxidative phase
Identifier: 3.9.2
Parent bin: Carbohydrate metabolism > oxidative pentose phosphate pathway
Child terms with annotated genes: Carbohydrate metabolism > oxidative pentose phosphate pathway > non-oxidative phase > ribose 5-phosphate isomerase (2); Carbohydrate metabolism > oxidative pentose phosphate pathway > non-oxidative phase > ribulose-phosphate 3-epimerase (1); Carbohydrate metabolism > oxidative pentose phosphate pathway > non-oxidative phase > transketolase (2); Carbohydrate metabolism > oxidative pentose phosphate pathway > non-oxidative phase > transaldolase (1)
